MapMan bin: RNA biosynthesis > organelle machinery > RNA polymerase activities > plastid-encoded RNA polymerase (PEP) complex > regulatory co-factor components > component PRIN2
Species: Cucumis sativus L.
Database: MapMan bin assignment (PLAZA 5.0)
Identifier: 15.6.1.2.3.9
Parent bin: RNA biosynthesis > organelle machinery > RNA polymerase activities > plastid-encoded RNA polymerase (PEP) complex > regulatory co-factor components

Genes assigned to this bin (2):
- CsaV3_5G031870
- CsaV3_5G031830
